Clusters of the STRING functional association network
Organism: Cynara cardunculus var. scolymus

Mixed, incl. Lipid droplet, and Protein of unknown function DUF2921: Ccrd_008481, Ccrd_013554, Ccrd_012446, Ccrd_011253, Ccrd_022426
Aminopeptidase N-type, and Thioredoxin-like: Ccrd_008946, Ccrd_002299, Ccrd_010352, Ccrd_017292, Ccrd_001270, Ccrd_015789
Mostly uncharacterized, incl. Mannan metabolic process, and Polygalacturonase QRT3-like: Ccrd_024832, Ccrd_005882, Ccrd_003890, Ccrd_001792, Ccrd_019499, Ccrd_015164, Ccrd_014324, Ccrd_006753, Ccrd_024616, Ccrd_003989, Ccrd_020351
Mixed, incl. Polygalacturonase QRT3-like, and Monolayer-surrounded lipid storage body: Ccrd_005882, Ccrd_003890, Ccrd_001792, Ccrd_015164, Ccrd_024616
Mixed, incl. F-box associated, and SAM domain (Sterile alpha motif): Ccrd_007515, Ccrd_004620, Ccrd_003545, Ccrd_002836, Ccrd_014751, Ccrd_008607, Ccrd_001795, Ccrd_021159, Ccrd_022887, Ccrd_012156
F-box associated, and Remorin, C-terminal: Ccrd_007515, Ccrd_014751, Ccrd_008607, Ccrd_021159, Ccrd_022887
Mixed, incl. Rhamnogalacturonate lyase, and Calcium ion import: Ccrd_026383, Ccrd_026069, Ccrd_025831, Ccrd_007442, Ccrd_005995, Ccrd_005716, Ccrd_005363, Ccrd_021727, Ccrd_021686, Ccrd_019473, Ccrd_012996, Ccrd_012995, Ccrd_026172, Ccrd_024637, Ccrd_001339, Ccrd_020013, Ccrd_019945, Ccrd_017306, Ccrd_012533, Ccrd_010566, Ccrd_026649, Ccrd_007768, Ccrd_006114
Mixed, incl. Calcium ion import, and Tim23-like: Ccrd_026069, Ccrd_007442, Ccrd_005716, Ccrd_005363, Ccrd_021727, Ccrd_021686, Ccrd_026172, Ccrd_024637, Ccrd_020013, Ccrd_019945, Ccrd_017306, Ccrd_012533, Ccrd_010566, Ccrd_026649, Ccrd_007768
Mixed, incl. Tim23-like, and Calcium ion import: Ccrd_026069, Ccrd_007442, Ccrd_005363, Ccrd_021686, Ccrd_026172, Ccrd_024637, Ccrd_017306, Ccrd_012533, Ccrd_010566, Ccrd_007768
Mixed, incl. Tim23-like, and Calcium ion import: Ccrd_007442, Ccrd_005363, Ccrd_021686, Ccrd_026172, Ccrd_010566
Mixed, incl. Rhamnogalacturonan endolyase activity, and Rhamnogalacturonan lyase, domain III: Ccrd_026383, Ccrd_025831, Ccrd_005995, Ccrd_019473, Ccrd_012996, Ccrd_001339, Ccrd_006114
Mixed, incl. 25S rRNA (uridine-N(3))-methyltransferase BMT5-like, and Protein of unknown function DUF2921: Ccrd_026798, Ccrd_024798, Ccrd_006137, Ccrd_002570, Ccrd_001398, Ccrd_023768, Ccrd_019760, Ccrd_019611, Ccrd_017583, Ccrd_026880, Ccrd_010568, Ccrd_014772
Mixed, incl. Protein of unknown function DUF2921, and 25S rRNA (uridine-N(3))-methyltransferase BMT5-like: Ccrd_024798, Ccrd_002570, Ccrd_023768, Ccrd_026880, Ccrd_010568, Ccrd_014772
Mixed, incl. Bet v I type allergen, and Terpene synthase activity: Ccrd_024167, Ccrd_024358, Ccrd_026495, Ccrd_026083, Ccrd_025528, Ccrd_007890, Ccrd_007007, Ccrd_006121, Ccrd_003846, Ccrd_003715, Ccrd_003370, Ccrd_003373, Ccrd_002503, Ccrd_002378, Ccrd_001524, Ccrd_001457, Ccrd_001508, Ccrd_001429, Ccrd_001456, Ccrd_001462, Ccrd_001441, Ccrd_001426, Ccrd_001423, Ccrd_001144, Ccrd_000505, Ccrd_021341, Ccrd_019855, Ccrd_015824, Ccrd_014355, Ccrd_012451, Ccrd_011690, Ccrd_011243, Ccrd_010709, Ccrd_004973, Ccrd_005302, Ccrd_004306, Ccrd_003075, Ccrd_003367, Ccrd_001890, Ccrd_002381, Ccrd_001420, Ccrd_001424, Ccrd_013376, Ccrd_010599, Ccrd_006993
Mixed, incl. Bet v I type allergen, and Terpene synthase activity: Ccrd_024167, Ccrd_024358, Ccrd_026495, Ccrd_025528, Ccrd_007890, Ccrd_007007, Ccrd_006121, Ccrd_003846, Ccrd_003370, Ccrd_003373, Ccrd_002503, Ccrd_002378, Ccrd_001524, Ccrd_001457, Ccrd_001508, Ccrd_001429, Ccrd_001456, Ccrd_001462, Ccrd_001441, Ccrd_001426, Ccrd_001423, Ccrd_001144, Ccrd_000505, Ccrd_021341, Ccrd_019855, Ccrd_015824, Ccrd_014355, Ccrd_012451, Ccrd_011690, Ccrd_010709, Ccrd_004973, Ccrd_005302, Ccrd_004306, Ccrd_003075, Ccrd_003367, Ccrd_001890, Ccrd_002381, Ccrd_001420, Ccrd_001424, Ccrd_010599
Mixed, incl. Bet v I type allergen, and Terpene synthase activity: Ccrd_024167, Ccrd_026495, Ccrd_025528, Ccrd_007890, Ccrd_007007, Ccrd_006121, Ccrd_003370, Ccrd_003373, Ccrd_002503, Ccrd_002378, Ccrd_001524, Ccrd_001457, Ccrd_001508, Ccrd_001429, Ccrd_001456, Ccrd_001462, Ccrd_001441, Ccrd_001426, Ccrd_001423, Ccrd_000505, Ccrd_021341, Ccrd_019855, Ccrd_015824, Ccrd_014355, Ccrd_010709, Ccrd_004973, Ccrd_005302, Ccrd_004306, Ccrd_003075, Ccrd_003367, Ccrd_001890, Ccrd_002381, Ccrd_001420, Ccrd_001424, Ccrd_010599
Mixed, incl. Bet v I type allergen, and Myrcene synthase activity: Ccrd_024167, Ccrd_026495, Ccrd_025528, Ccrd_007007, Ccrd_006121, Ccrd_003370, Ccrd_003373, Ccrd_001524, Ccrd_001457, Ccrd_001508, Ccrd_001456, Ccrd_001462, Ccrd_001441, Ccrd_001426, Ccrd_001423, Ccrd_021341, Ccrd_019855, Ccrd_015824, Ccrd_010709, Ccrd_004973, Ccrd_005302, Ccrd_004306, Ccrd_003075, Ccrd_003367, Ccrd_002381, Ccrd_001420, Ccrd_001424
Myrcene synthase activity, and Bet v I type allergen: Ccrd_026495, Ccrd_007007, Ccrd_003370, Ccrd_001524, Ccrd_001508, Ccrd_001456, Ccrd_001462, Ccrd_001441, Ccrd_001426, Ccrd_001423, Ccrd_019855, Ccrd_010709, Ccrd_004973, Ccrd_005302, Ccrd_004306, Ccrd_002381, Ccrd_001420, Ccrd_001424
Mixed, incl. Myrcene synthase activity, and F-box associated domain: Ccrd_007007, Ccrd_001508, Ccrd_001462, Ccrd_004973, Ccrd_004306, Ccrd_001424
Myrcene synthase activity, and Bet v I type allergen: Ccrd_001441, Ccrd_001423, Ccrd_019855, Ccrd_005302, Ccrd_002381
Mixed, incl. Uncharacterized protein At1g76660-like, and Sesquiterpene synthase activity: Ccrd_024167, Ccrd_025528, Ccrd_006121, Ccrd_003373, Ccrd_021341, Ccrd_003075
Mixed, incl. Uncharacterized protein At1g76660-like, and CRIB domain-containing protein RIC1-like: Ccrd_007890, Ccrd_002503, Ccrd_002378, Ccrd_001429, Ccrd_000505, Ccrd_014355, Ccrd_001890, Ccrd_010599
Mixed, incl. Regulation of potassium ion transport, and NAC domain-containing protein SOG1-like: Ccrd_024358, Ccrd_003846, Ccrd_001144, Ccrd_012451, Ccrd_011690
RPM1-interacting protein 4/NOI4, and Apoptotic protease-activating factors, helical domain: Ccrd_026083, Ccrd_003715, Ccrd_011243, Ccrd_013376, Ccrd_006993
Mixed, incl. Terpene cyclase-like 1, C-terminal domain, and Decaprenyl diphosphate synthase-like: Ccrd_026647, Ccrd_025694, Ccrd_025630, Ccrd_009002, Ccrd_001643, Ccrd_001532, Ccrd_001007, Ccrd_022919, Ccrd_019100, Ccrd_017685, Ccrd_012071, Ccrd_011411, Ccrd_009156, Ccrd_026510, Ccrd_003369, Ccrd_003366, Ccrd_016410, Ccrd_012898, Ccrd_009286, Ccrd_006258, Ccrd_004547, Ccrd_001646, Ccrd_023435
Mostly uncharacterized, incl. PTM/DIR17-like, Tudor domain, and Response to low humidity: Ccrd_009002, Ccrd_001007, Ccrd_019100, Ccrd_017685, Ccrd_012071, Ccrd_011411, Ccrd_009156, Ccrd_016410, Ccrd_009286, Ccrd_006258, Ccrd_004547, Ccrd_023435
Mixed, incl. PTM/DIR17-like, Tudor domain, and BAG family molecular chaperone regulator 5/6/7/8: Ccrd_001007, Ccrd_017685, Ccrd_012071, Ccrd_016410, Ccrd_009286, Ccrd_004547
Terpene cyclase-like 1, C-terminal domain, and Decaprenyl diphosphate synthase-like: Ccrd_026647, Ccrd_025694, Ccrd_025630, Ccrd_001643, Ccrd_001532, Ccrd_022919, Ccrd_026510, Ccrd_003369, Ccrd_003366, Ccrd_012898, Ccrd_001646
Terpene cyclase-like 1, C-terminal domain, and Decaprenyl diphosphate synthase-like: Ccrd_025630, Ccrd_001643, Ccrd_001532, Ccrd_003366, Ccrd_012898, Ccrd_001646
Mixed, incl. Regulation of stomatal complex development, and Regulation of body fluid levels: Ccrd_003741, Ccrd_002042, Ccrd_023742, Ccrd_022199, Ccrd_020003, Ccrd_017050, Ccrd_009695, Ccrd_009696, Ccrd_000134, Ccrd_019486
Regulation of stomatal complex development, and Regulation of body fluid levels: Ccrd_002042, Ccrd_022199, Ccrd_017050, Ccrd_009696, Ccrd_000134
Mixed, incl. Domain of unknown function DUF1771, and Leucine-rich repeat - CC (cysteine-containing) subfamily: Ccrd_008411, Ccrd_005885, Ccrd_000655, Ccrd_015704, Ccrd_021337, Ccrd_021249, Ccrd_015582, Ccrd_010066, Ccrd_003861, Ccrd_023839
Mixed, incl. Domain of unknown function DUF1771, and SMAD/FHA domain superfamily: Ccrd_008411, Ccrd_000655, Ccrd_021337, Ccrd_003861, Ccrd_023839
Mostly uncharacterized, incl. Negative regulation of endocytosis, and Non-specific lipid-transfer protein-like: Ccrd_024022, Ccrd_026382, Ccrd_025962, Ccrd_025318, Ccrd_008887, Ccrd_006038, Ccrd_005667, Ccrd_004374, Ccrd_003737, Ccrd_003153, Ccrd_001593, Ccrd_000900, Ccrd_023293, Ccrd_021157, Ccrd_021004, Ccrd_020901, Ccrd_017940, Ccrd_014391, Ccrd_013340, Ccrd_012857, Ccrd_010724, Ccrd_009456, Ccrd_006526, Ccrd_003777, Ccrd_003319, Ccrd_016103, Ccrd_014531, Ccrd_009919, Ccrd_002583, Ccrd_018249, Ccrd_012730
Mostly uncharacterized, incl. Negative regulation of endocytosis, and Non-specific lipid-transfer protein-like: Ccrd_024022, Ccrd_026382, Ccrd_025318, Ccrd_008887, Ccrd_006038, Ccrd_004374, Ccrd_003737, Ccrd_001593, Ccrd_000900, Ccrd_023293, Ccrd_021157, Ccrd_021004, Ccrd_020901, Ccrd_017940, Ccrd_014391, Ccrd_012857, Ccrd_010724, Ccrd_009456, Ccrd_006526, Ccrd_003777, Ccrd_003319, Ccrd_014531, Ccrd_009919, Ccrd_002583, Ccrd_018249, Ccrd_012730
Mixed, incl. Negative regulation of endocytosis, and Non-specific lipid-transfer protein-like: Ccrd_024022, Ccrd_026382, Ccrd_025318, Ccrd_008887, Ccrd_006038, Ccrd_001593, Ccrd_023293, Ccrd_021157, Ccrd_021004, Ccrd_020901, Ccrd_017940, Ccrd_010724, Ccrd_006526, Ccrd_003777, Ccrd_012730
Mixed, incl. Non-specific lipid-transfer protein-like, and Uncharacterized protein At5g65660-like: Ccrd_026382, Ccrd_025318, Ccrd_006038, Ccrd_023293, Ccrd_021004, Ccrd_020901, Ccrd_006526, Ccrd_012730
Mixed, incl. Toxin activity, and Negative regulation of endocytosis: Ccrd_024022, Ccrd_008887, Ccrd_001593, Ccrd_010724, Ccrd_003777
Mixed, incl. mTERF, and Fusaric acid resistance protein-like: Ccrd_004374, Ccrd_003737, Ccrd_014391, Ccrd_009456, Ccrd_009919, Ccrd_002583, Ccrd_018249
Mixed, incl. Acid phosphatase, plant, and Folate-biopterin transporter: Ccrd_021369, Ccrd_019837, Ccrd_017157, Ccrd_014046, Ccrd_015938
